EMBL GEMs Legionella fairfieldensis ATCC 49588: PHAs Metabolism
Organism: Legionella fairfieldensis ATCC 49588
24 reactions and 3 genes.
The model file names no subsystems; reactions are grouped by the subsystem or pathway that their identifiers have in BiGG, VMH, KEGG or MetaCyc, so a group may be only a fragment of its pathway.

1. 3 Hydroxyacyl ACPCoA Transacylase
   (R)-3-Hydroxydecanoyl-[acyl-carrier protein] + CoA <-> Acyl carrier protein + (R)-Hydroxydecanoyl-CoA  (cytosol)

2. 3 Hydroxyacyl ACPCoA Transacylase
   (R)-3-Hydroxydodecanoyl-[acyl-carrier protein] + CoA <-> Acyl carrier protein + (R)-3-Hydroxydodecanoyl-CoA  (cytosol)

3. 3 Hydroxyacyl ACPCoA Transacylase
   (R)-3-Hydroxytetradecanoyl-[acyl-carrier protein] + CoA <-> Acyl carrier protein + (R)-3-hydroxytetradecanoyl-coa  (cytosol)

4. 3 Hydroxyacyl ACPCoA Transacylase
   (R)-3-Hydroxyhexanoyl-[acyl-carrier protein] + CoA <-> Acyl carrier protein + (R)-Hydroxyhexanoyl-CoA  (cytosol)

5. 3 Hydroxyacyl ACPCoA Transacylase
   (R)-3-Hydroxyoctanoyl-[acyl-carrier protein] + CoA <-> Acyl carrier protein + (R)-Hydroxyoctanoyl-CoA  (cytosol)

6. PHAPC80
   (R)-Hydroxyoctanoyl-CoA + Medium-chain length Polyhydroxyalkanoate growing. -> CoA + C8:0-Medium-chain length Polyhydroxyalkanoate.  (cytosol)
   Genes: WP_014842619.1 or WP_051555121.1

7. DPHAPC80
   CoA + C8:0-Medium-chain length Polyhydroxyalkanoate. -> (R)-Hydroxyoctanoyl-CoA + Medium-chain length Polyhydroxyalkanoate growing.  (cytosol)

8. 3R  3 Hydroxyacyl CoANADP oxidoreductase, EC 1.1.1.36
   3-Oxooctanoyl-CoA + H+ + NADPH <-> NADP+ + (R)-Hydroxyoctanoyl-CoA  (cytosol)
   Genes: WP_028387847.1

9. PHAPC100
   (R)-Hydroxydecanoyl-CoA + Medium-chain length Polyhydroxyalkanoate growing. -> CoA + C10:0-Medium-chain length Polyhydroxyalkanoate.  (cytosol)
   Genes: WP_014842619.1 or WP_051555121.1

10. DPHAPC100
   CoA + C10:0-Medium-chain length Polyhydroxyalkanoate. -> (R)-Hydroxydecanoyl-CoA + Medium-chain length Polyhydroxyalkanoate growing.  (cytosol)

11. 3R  3 Hydroxyacyl CoANADP oxidoreductase, EC 1.1.1.36
   3-Oxodecanoyl-CoA + H+ + NADPH <-> NADP+ + (R)-Hydroxydecanoyl-CoA  (cytosol)
   Genes: WP_028387847.1

12. PHAPC120
   (R)-3-Hydroxydodecanoyl-CoA + Medium-chain length Polyhydroxyalkanoate growing. -> CoA + C12:0-Medium-chain length Polyhydroxyalkanoate.  (cytosol)
   Genes: WP_014842619.1 or WP_051555121.1

13. DPHAPC120
   CoA + C12:0-Medium-chain length Polyhydroxyalkanoate. -> (R)-3-Hydroxydodecanoyl-CoA + Medium-chain length Polyhydroxyalkanoate growing.  (cytosol)

14. R  Hydroxyacyl CoANADP oxidoreductase
   3-Oxododecanoyl-CoA + H+ + NADPH <-> NADP+ + (R)-3-Hydroxydodecanoyl-CoA  (cytosol)
   Genes: WP_028387847.1

15. PHAPC121
   (R)-Hydroxydodecanoyl-5-en-CoA + Medium-chain length Polyhydroxyalkanoate growing. -> CoA + C12:1-Medium-chain length Polyhydroxyalkanoate.  (cytosol)
   Genes: WP_014842619.1 or WP_051555121.1

16. DPHAPC121
   CoA + C12:1-Medium-chain length Polyhydroxyalkanoate. -> (R)-Hydroxydodecanoyl-5-en-CoA + Medium-chain length Polyhydroxyalkanoate growing.  (cytosol)

17. PHAPC140
   (R)-3-hydroxytetradecanoyl-coa + Medium-chain length Polyhydroxyalkanoate growing. -> CoA + C14:0-Medium-chain length Polyhydroxyalkanoate.  (cytosol)
   Genes: WP_014842619.1 or WP_051555121.1

18. DPHAPC140
   CoA + C14:0-Medium-chain length Polyhydroxyalkanoate. -> (R)-3-hydroxytetradecanoyl-coa + Medium-chain length Polyhydroxyalkanoate growing.  (cytosol)

19. 3R  3 Hydroxyacyl CoANADP oxidoreductase, EC 1.1.1.36
   3-Oxotetradecanoyl-CoA + H+ + NADPH <-> NADP+ + (R)-3-hydroxytetradecanoyl-coa  (cytosol)
   Genes: WP_028387847.1

20. PHAPC141
   (R)-3-hydroxy-cis-myristol-7-eoyl-CoA + Medium-chain length Polyhydroxyalkanoate growing. -> CoA + C14:1-Medium-chain length Polyhydroxyalkanoate.  (cytosol)
   Genes: WP_014842619.1 or WP_051555121.1

21. DPHAPC141
   CoA + C14:1-Medium-chain length Polyhydroxyalkanoate. -> (R)-3-hydroxy-cis-myristol-7-eoyl-CoA + Medium-chain length Polyhydroxyalkanoate growing.  (cytosol)

22. PHAPC60
   (R)-Hydroxyhexanoyl-CoA + Medium-chain length Polyhydroxyalkanoate growing. -> CoA + C6:0-Medium-chain length Polyhydroxyalkanoate  (cytosol)
   Genes: WP_014842619.1 or WP_051555121.1

23. DPHAPC60
   CoA + C6:0-Medium-chain length Polyhydroxyalkanoate -> (R)-Hydroxyhexanoyl-CoA + Medium-chain length Polyhydroxyalkanoate growing.  (cytosol)

24. 3R  3 Hydroxyacyl CoANADP oxidoreductase, EC 1.1.1.36
   3-Oxohexanoyl-CoA + H+ + NADPH <-> NADP+ + (R)-Hydroxyhexanoyl-CoA  (cytosol)
   Genes: WP_028387847.1

Genes: WP_014842619.1, WP_051555121.1, WP_028387847.1